A KEGG organism pathway
Organism: Paracidovorax citrulli (Prokaryotes > Bacteria > Betaproteobacteria > Paracidovorax)
Projected from a reference pathway through KEGG orthologs, so not all of it need apply to this organism.

Genes
* Aave_3702: exonuclease RecJ [K07462; EC 3.1.-.-]
* Aave_0559: single-strand binding protein/Primosomal replication protein n [K03111]
* Aave_2684: single-strand binding protein/Primosomal replication protein n [K03111]
* Aave_4713: single-strand binding protein [K03111]
* Aave_1198: DNA repair protein RecO [K03584]
* Aave_2646: recombination protein RecR [K06187]
* Aave_4640: recA protein [K03553]
* Aave_1930: DNA polymerase I [K02335; EC 2.7.7.7]
* Aave_4240: Holliday junction DNA helicase RuvA [K03550]
* Aave_4237: Holliday junction DNA helicase RuvB [K03551; EC 5.6.2.4]
* Aave_0833: crossover junction endodeoxyribonuclease RuvC [K01159; EC 3.1.21.10]
* Aave_0004: putative transcriptional regulator [K03655; EC 5.6.2.4]
* Aave_0593: ATP-dependent DNA helicase RecG [K03655; EC 5.6.2.4]
* Aave_3240: DNA polymerase III, alpha subunit [K02337; EC 2.7.7.7]
* Aave_0002: DNA polymerase III, beta subunit [K02338; EC 2.7.7.7]
* Aave_2644: DNA polymerase III, subunits gamma and tau [K02343; EC 2.7.7.7]
* Aave_4546: DNA polymerase III, delta subunit [K02340; EC 2.7.7.7]
* Aave_3411: DNA-directed DNA polymerase [K02341; EC 2.7.7.7]
* Aave_0016: DNA-directed DNA polymerase [K02342; EC 2.7.7.7]
* Aave_2449: DNA polymerase III, epsilon subunit [K02342; EC 2.7.7.7]
* Aave_3161: DNA polymerase III chi subunit, HolC [K02339; EC 2.7.7.7]
* Aave_4471: primosomal protein N' [K04066; EC 5.6.2.4]
* Aave_1229: putative primosomal replication protein [K02686]

Name of this pathway: Homologous recombination - Paracidovorax citrulli
KEGG pathway aav03440
Class: Genetic Information Processing > Replication and repair
